MapMan bin: Cytoskeleton organisation > microtubular network > microtubule Tubulin heterodimer formation > Augmin gamma-Tubulin Ring Complex recruiting complex > component AUG5
Species: Utricularia gibba
Database: MapMan bin assignment (PLAZA 5.0)
Identifier: 20.1.2.2.5
Parent bin: Cytoskeleton organisation > microtubular network > microtubule Tubulin heterodimer formation > Augmin gamma-Tubulin Ring Complex recruiting complex

Genes assigned to this bin (1):
- unitig_748.g8415
